Dimethylallyl diphosphate biosynthesis in Chitinophaga agrisoli

Class: Isoprenoid biosynthesis. Proteins placed by automatic annotation (unreviewed entries).

Other members. Genes: F0L74_23480 (A0A5B2VJE4)
